Methylglyoxal Metabolism in Clostridium autoethanogenum DSM 10061
Subsystem of EMBL GEMs Clostridium autoethanogenum DSM 10061, a genome-scale metabolic model of Clostridium autoethanogenum DSM 10061. It holds 4 reactions and 6 genes.
The model file names no subsystems; reactions are grouped by the subsystem or pathway that their identifiers have in BiGG, VMH, KEGG or MetaCyc, so a group may be only a fragment of its pathway.

1. Hydroxyacylglutathione hydrolase (GLYOX), EC 3.1.2.6
   H2O + (R)-S-Lactoylglutathione => Reduced glutathione + H+ + D-Lactate  (cytosol)
   Genes: WP_013239997.1 or WP_023162769.1

2. Methylglyoxal synthase (MGSA), EC 4.2.3.3
   Dihydroxyacetone phosphate => Methylglyoxal + Phosphate  (cytosol)
   Genes: WP_013236978.1 or WP_013237400.1 (can also be spontaneous)

3. Aldose reductase (methylglyoxal) (ALR2), EC 1.1.1.-
   H+ + Methylglyoxal + NADPH => Acetol + NADP+  (cytosol)
   Genes: WP_013239465.1

4. L-Lactaldehyde:NADP+ 1-oxidoreductase (LALDO3), EC 1.2.1.49
   H+ + Methylglyoxal + NADPH => L-Lactaldehyde + NADP+  (cytosol)
   Genes: WP_013238647.1